Organism: Alkalibaculum sporogenes. Proteins placed by automatic annotation (unreviewed entries).

Sub-pathway: carbamoyl phosphate from L-arginine
Step 1 of 2: arginine deiminase (EC 3.5.3.6). Genes: arcA (GC105_12615, A0A6A7KBI7)
  L-arginine + H2O = L-citrulline + NH4(+) [RHEA:19597]

Pathway: L-arginine degradation via ADI pathway (amino-acid degradation) in Alkalibaculum sporogenes.
